Pathway: Valine, leucine and isoleucine degradation - Lawsonella clevelandensis
KEGG pathway cbq00280
Organism: Lawsonella clevelandensis (Prokaryotes > Bacteria > Actinomycetota > Lawsonella)
Projected from a reference pathway through KEGG orthologs, so not all of it need apply to this organism.
Class: Metabolism > Amino acid metabolism

[Reactions]
L-Leucine <=> 4-Methyl-2-oxopentanoate. L-Leucine + 2-Oxoglutarate <=> 4-Methyl-2-oxopentanoate + L-Glutamate (R01090, EC 2.6.1.42). Catalysed by branched-chain amino acid aminotransferase: AL705_07620.
Enzyme N6-(dihydrolipoyl)lysine => Enzyme N6-(lipoyl)lysine. Enzyme N6-(dihydrolipoyl)lysine + NAD+ <=> Enzyme N6-(lipoyl)lysine + NADH + H+ (R07618, EC 1.8.1.4). Catalysed by dihydrolipoyl dehydrogenase: AL705_03400.
Propanoyl-CoA => (S)-Methylmalonyl-CoA. ATP + Propanoyl-CoA + HCO3- <=> ADP + Orthophosphate + (S)-Methylmalonyl-CoA (R01859, EC 6.4.1.3). Catalysed by acetyl-CoA/propionyl-CoA/long-chain acyl-CoA carboxylase, biotin carboxylase, biotin carboxyl carrier protein: AL705_06350; propionyl-CoA/long-chain acyl-CoA carboxylase carboxyl transferase subunit: AL705_06375; acyl-CoA carboxylase epsilon subunit: AL705_06365.
L-Valine <=> 3-Methyl-2-oxobutanoic acid. L-Valine + 2-Oxoglutarate <=> 3-Methyl-2-oxobutanoic acid + L-Glutamate (R01214, EC 2.6.1.42). Catalysed by branched-chain amino acid aminotransferase: AL705_07620.
L-Isoleucine <=> (S)-3-Methyl-2-oxopentanoic acid. L-Isoleucine + 2-Oxoglutarate <=> (S)-3-Methyl-2-oxopentanoic acid + L-Glutamate (R02199, EC 2.6.1.42). Catalysed by branched-chain amino acid aminotransferase: AL705_07620.
